Clusters of the STRING functional association network
Organism: Anopheles epiroticus

TP53 regulates transcription of additional cell cycle genes whose exact role in the p53 pathway remain uncertain: A0A182P0A4 (NOT2_3_5 domain-containing protein); A0A182P0M8 (Uncharacterized protein); A0A182P310 (Uncharacterized protein); A0A182PDC0 (Uncharacterized protein); A0A182PIZ8 (Anti_prolifrtn domain-containing protein); A0A182PLG6 (Endo/exonuclease/phosphatase domain-containing protein); A0A182PLG8 (Uncharacterized protein); A0A182PTK3 (Uncharacterized protein); A0A182PTP7 (Uncharacterized protein); A0A182PU32 (Uncharacterized protein); A0A240PK76 (CCR4-NOT transcription complex, subunit)
CCR4-NOT core complex: A0A182P0A4 (NOT2_3_5 domain-containing protein); A0A182P310 (Uncharacterized protein); A0A182PTK3 (Uncharacterized protein); A0A182PTP7 (Uncharacterized protein); A0A182PU32 (Uncharacterized protein); A0A240PK76 (CCR4-NOT transcription complex, subunit)
PAN complex, and PABC (PABP) domain: A0A182P5C9 (Polyadenylate-binding protein); PAN2 (PAN2-PAN3 deadenylation complex catalytic subunit PAN2); PAN3 (PAN2-PAN3 deadenylation complex subunit PAN3); A0A182PM24 (RRM domain-containing protein); A0A182PMH4 (Exonuclease domain-containing protein)
Messenger ribonucleoprotein complex, and PAP/25A-associated: A0A182P0C4 (Protein oskar); A0A182P0Z7 (Nanos-type domain-containing protein); A0A182P2X0 (Uncharacterized protein); A0A182P4D3 (SAM domain-containing protein); A0A182P7E4 (RRM domain-containing protein); A0A182PEI3 (Uncharacterized protein); A0A182PHT4 (SAM domain-containing protein); A0A182PK54 (Uncharacterized protein); A0A182PK55 (Uncharacterized protein); A0A182PK56 (PUM-HD domain-containing protein); A0A182PK57 (PAP-associated domain-containing protein); A0A182PM97 (Uncharacterized protein); A0A182PQF2 (Uncharacterized protein); A0A182PR64 (PAP-associated domain-containing protein)
Mixed, incl. Regulation of deadenylation-independent decapping of nuclear-transcribed mRNA, and Translation regulation: A0A182P0Z7 (Nanos-type domain-containing protein); A0A182P4D3 (SAM domain-containing protein); A0A182PHT4 (SAM domain-containing protein); A0A182PK54 (Uncharacterized protein); A0A182PK55 (Uncharacterized protein); A0A182PK56 (PUM-HD domain-containing protein); A0A182PM97 (Uncharacterized protein)
Cytoplasmic stress granule, and Circadian rhythm - fly: A0A182P3U3 (Uncharacterized protein); A0A182P4Y9 (Clustered mitochondria protein homolog); A0A182P7D8 (LsmAD domain-containing protein); A0A182P9K8 (Uncharacterized protein); A0A182PDK1 (USP domain-containing protein); A0A182PEA4 (AD domain-containing protein); A0A182PKV9 (C3H1-type domain-containing protein); A0A182PLW7 (Uncharacterized protein); A0A182PNX0 (Uncharacterized protein); A0A182PQ66 (HTH La-type RNA-binding domain-containing protein); A0A182PT50 (Uncharacterized protein); A0A182PUX1 (C3H1-type domain-containing protein); A0A182PVB6 (BAT2_N domain-containing protein)
Circadian rhythm - fly, and Polysomal ribosome: A0A182P3U3 (Uncharacterized protein); A0A182P7D8 (LsmAD domain-containing protein); A0A182P9K8 (Uncharacterized protein); A0A182PEA4 (AD domain-containing protein); A0A182PKV9 (C3H1-type domain-containing protein); A0A182PLW7 (Uncharacterized protein); A0A182PUX1 (C3H1-type domain-containing protein)
Mixed, incl. GSKIP domain superfamily, and Extrinsic component of mitochondrial outer membrane: A0A182P4Y9 (Clustered mitochondria protein homolog); A0A182PDK1 (USP domain-containing protein); A0A182PNX0 (Uncharacterized protein); A0A182PQ66 (HTH La-type RNA-binding domain-containing protein); A0A182PT50 (Uncharacterized protein); A0A182PVB6 (BAT2_N domain-containing protein)
piRNA metabolic process, and Small interfering RNA (siRNA) biogenesis: A0A182P055 (DRBM domain-containing protein); A0A182P0E0 (UBA domain-containing protein); A0A182P0F7 (Uncharacterized protein); A0A182P258 (Uncharacterized protein); A0A182P2A5 (Uncharacterized protein); A0A182P2A6 (DRBM domain-containing protein); A0A182P352 (BTB domain-containing protein); A0A182P4B9 (Loquacious); A0A182P5C8 (Uncharacterized protein); A0A182P6A3 (Uncharacterized protein); A0A182P6J2 (Uncharacterized protein); A0A182P9C6 (Peptidylprolyl isomerase); A0A182PAF7 (Uncharacterized protein); A0A182PBR4 (Uncharacterized protein); A0A182PC50 (Uncharacterized protein); A0A182PCP1 (Uncharacterized protein); A0A182PCZ7 (Tudor domain-containing protein); A0A182PCZ9 (HTH OST-type domain-containing protein); A0A182PD00 (Uncharacterized protein); A0A182PD88 (Uncharacterized protein); A0A182PHM4 (Uncharacterized protein); A0A182PHP4 (Staphylococcal nuclease domain-containing protein); A0A182PI90 (Uncharacterized protein); A0A182PIJ3 (Uncharacterized protein); A0A182PJI6 (Uncharacterized protein); A0A182PL61 (Uncharacterized protein); A0A182PL68 (Uncharacterized protein); A0A182PL95 (AAA domain-containing protein); A0A182PMM7 (Uncharacterized protein); A0A182PP12 (Uncharacterized protein); A0A182PP51 (Uncharacterized protein); A0A182PQJ4 (RNA_bind domain-containing protein); A0A182PRM3 (Tudor domain-containing protein); A0A182PSP9 (Uncharacterized protein); A0A182PU25 (ANK_REP_REGION domain-containing protein); A0A182PX18 (Uncharacterized protein); A0A182PX20 (Uncharacterized protein)
piRNA metabolic process, and 5-3 RNA helicase activity: A0A182P258 (Uncharacterized protein); A0A182P6A3 (Uncharacterized protein); A0A182P6J2 (Uncharacterized protein); A0A182P9C6 (Peptidylprolyl isomerase); A0A182PAF7 (Uncharacterized protein); A0A182PCP1 (Uncharacterized protein); A0A182PCZ7 (Tudor domain-containing protein); A0A182PCZ9 (HTH OST-type domain-containing protein); A0A182PD00 (Uncharacterized protein); A0A182PD88 (Uncharacterized protein); A0A182PHM4 (Uncharacterized protein); A0A182PI90 (Uncharacterized protein); A0A182PIJ3 (Uncharacterized protein); A0A182PP12 (Uncharacterized protein); A0A182PQJ4 (RNA_bind domain-containing protein); A0A182PRM3 (Tudor domain-containing protein); A0A182PU25 (ANK_REP_REGION domain-containing protein)
piRNA metabolic process, and 5-3 RNA helicase activity: A0A182P258 (Uncharacterized protein); A0A182P6A3 (Uncharacterized protein); A0A182P6J2 (Uncharacterized protein); A0A182P9C6 (Peptidylprolyl isomerase); A0A182PAF7 (Uncharacterized protein); A0A182PCP1 (Uncharacterized protein); A0A182PD88 (Uncharacterized protein); A0A182PI90 (Uncharacterized protein); A0A182PIJ3 (Uncharacterized protein); A0A182PP12 (Uncharacterized protein); A0A182PRM3 (Tudor domain-containing protein); A0A182PU25 (ANK_REP_REGION domain-containing protein)
piRNA binding, and Tudor domain: A0A182P258 (Uncharacterized protein); A0A182P6A3 (Uncharacterized protein); A0A182PCP1 (Uncharacterized protein); A0A182PD88 (Uncharacterized protein); A0A182PI90 (Uncharacterized protein)
Small interfering RNA (siRNA) biogenesis, and mRNA Editing: A0A182P055 (DRBM domain-containing protein); A0A182P0E0 (UBA domain-containing protein); A0A182P2A5 (Uncharacterized protein); A0A182P2A6 (DRBM domain-containing protein); A0A182P352 (BTB domain-containing protein); A0A182P4B9 (Loquacious); A0A182PBR4 (Uncharacterized protein); A0A182PC50 (Uncharacterized protein); A0A182PHP4 (Staphylococcal nuclease domain-containing protein); A0A182PJI6 (Uncharacterized protein); A0A182PL68 (Uncharacterized protein); A0A182PL95 (AAA domain-containing protein); A0A182PMM7 (Uncharacterized protein); A0A182PP51 (Uncharacterized protein); A0A182PSP9 (Uncharacterized protein); A0A182PX18 (Uncharacterized protein); A0A182PX20 (Uncharacterized protein)
MicroRNA (miRNA) biogenesis, and mRNA Editing: A0A182P055 (DRBM domain-containing protein); A0A182P0E0 (UBA domain-containing protein); A0A182P2A5 (Uncharacterized protein); A0A182P352 (BTB domain-containing protein); A0A182P4B9 (Loquacious); A0A182PBR4 (Uncharacterized protein); A0A182PC50 (Uncharacterized protein); A0A182PHP4 (Staphylococcal nuclease domain-containing protein); A0A182PJI6 (Uncharacterized protein); A0A182PL68 (Uncharacterized protein); A0A182PMM7 (Uncharacterized protein); A0A182PSP9 (Uncharacterized protein)
siRNA processing, and Microprocessor complex: A0A182P055 (DRBM domain-containing protein); A0A182P4B9 (Loquacious); A0A182PBR4 (Uncharacterized protein); A0A182PJI6 (Uncharacterized protein); A0A182PL68 (Uncharacterized protein); A0A182PMM7 (Uncharacterized protein); A0A182PSP9 (Uncharacterized protein)
Mixed, incl. Dectin-2 family, and Clip or disulphide knot domain: A0A182P5Q7 (Fibrinogen C-terminal domain-containing protein); A0A182PMR6 (Peptidase S1 domain-containing protein); A0A182PNX5 (C-type lectin domain-containing protein); A0A182PRD8 (Uncharacterized protein); A0A182PTS3 (Peptidase S1 domain-containing protein)
HDR through Homologous Recombination (HRR) or Single Strand Annealing (SSA), and Mismatch repair: A0A182P0N7 (Uncharacterized protein); A0A182P0W5 (AAA domain-containing protein); A0A182P1K8 (Tudor domain-containing protein); A0A182P1M6 (Uncharacterized protein); A0A182P1P5 (Uncharacterized protein); A0A182P284 (ERCC4 domain-containing protein); A0A182P2E3 (Replication protein A subunit); A0A182P3P7 (Uncharacterized protein); A0A182P3R2 (XPA_C domain-containing protein); A0A182P3T5 (DNA_MISMATCH_REPAIR_2 domain-containing protein); A0A182P3Y5 (Zinc-hook domain-containing protein); A0A182P414 (DNA topoisomerase); A0A182P430 (Uncharacterized protein); A0A182P6D3 (Uncharacterized protein); A0A182P6L2 (DNA repair protein RAD51 homolog); A0A182P6N5 (Uncharacterized protein); A0A182P794 (RECA_2 domain-containing protein); A0A182P7T9 (3'-5' exonuclease domain-containing protein); A0A182P8L6 (RPA_C domain-containing protein); A0A182P964 (Uncharacterized protein); Fen1 (Flap endonuclease 1); A0A182PBM8 (Uncharacterized protein); A0A182PC92 (DUF1767 domain-containing protein); A0A182PE38 (FHA domain-containing protein); A0A182PEL9 (ERCC4 domain-containing protein); A0A182PG62 (RECA_2 domain-containing protein); A0A182PGE2 (DNA_mis_repair domain-containing protein); A0A182PGH7 (Checkpoint protein); A0A182PHV3 (Rad51 domain-containing protein); A0A182PIW7 (Double-strand break repair protein); A0A182PIY3 (Uncharacterized protein); A0A182PJG1 (Uncharacterized protein); A0A182PL66 (Uncharacterized protein); A0A182PMF5 (ERCC4 domain-containing protein); A0A182PMW8 (Uncharacterized protein); A0A182PNU9 (Uncharacterized protein); A0A182PP82 (Uncharacterized protein); A0A182PPT9 (DNA_MISMATCH_REPAIR_2 domain-containing protein); A0A182PQ36 (Uncharacterized protein); A0A182PQI8 (Uncharacterized protein); A0A182PQN8 (Uncharacterized protein); A0A182PQQ7 (RECA_2 domain-containing protein); A0A182PRS5 (Uncharacterized protein); A0A182PS63 (Structure-specific endonuclease subunit SLX1 homolog); A0A182PT17 (DNA mismatch repair protein); A0A182PTP8 (AAA domain-containing protein); A0A182PVN6 (Uncharacterized protein); A0A182PWK2 (Regulator of telomere elongation helicase 1 homolog)
HDR through Homologous Recombination (HRR) or Single Strand Annealing (SSA), and 5-flap endonuclease activity: A0A182P0W5 (AAA domain-containing protein); A0A182P1K8 (Tudor domain-containing protein); A0A182P1M6 (Uncharacterized protein); A0A182P1P5 (Uncharacterized protein); A0A182P284 (ERCC4 domain-containing protein); A0A182P2E3 (Replication protein A subunit); A0A182P3P7 (Uncharacterized protein); A0A182P3R2 (XPA_C domain-containing protein); A0A182P3Y5 (Zinc-hook domain-containing protein); A0A182P414 (DNA topoisomerase); A0A182P430 (Uncharacterized protein); A0A182P6D3 (Uncharacterized protein); A0A182P6L2 (DNA repair protein RAD51 homolog); A0A182P6N5 (Uncharacterized protein); A0A182P794 (RECA_2 domain-containing protein); A0A182P8L6 (RPA_C domain-containing protein); A0A182P964 (Uncharacterized protein); Fen1 (Flap endonuclease 1); A0A182PC92 (DUF1767 domain-containing protein); A0A182PE38 (FHA domain-containing protein); A0A182PEL9 (ERCC4 domain-containing protein); A0A182PG62 (RECA_2 domain-containing protein); A0A182PGH7 (Checkpoint protein); A0A182PHV3 (Rad51 domain-containing protein); A0A182PIW7 (Double-strand break repair protein); A0A182PIY3 (Uncharacterized protein); A0A182PJG1 (Uncharacterized protein); A0A182PL66 (Uncharacterized protein); A0A182PMF5 (ERCC4 domain-containing protein); A0A182PMW8 (Uncharacterized protein); A0A182PNU9 (Uncharacterized protein); A0A182PP82 (Uncharacterized protein); A0A182PQ36 (Uncharacterized protein); A0A182PQI8 (Uncharacterized protein); A0A182PQN8 (Uncharacterized protein); A0A182PQQ7 (RECA_2 domain-containing protein); A0A182PRS5 (Uncharacterized protein); A0A182PS63 (Structure-specific endonuclease subunit SLX1 homolog); A0A182PTP8 (AAA domain-containing protein); A0A182PVN6 (Uncharacterized protein); A0A182PWK2 (Regulator of telomere elongation helicase 1 homolog)
HDR through Homologous Recombination (HRR) or Single Strand Annealing (SSA), and Lagging Strand Synthesis: A0A182P0W5 (AAA domain-containing protein); A0A182P1K8 (Tudor domain-containing protein); A0A182P1P5 (Uncharacterized protein); A0A182P2E3 (Replication protein A subunit); A0A182P3Y5 (Zinc-hook domain-containing protein); A0A182P414 (DNA topoisomerase); A0A182P6D3 (Uncharacterized protein); A0A182P6L2 (DNA repair protein RAD51 homolog); A0A182P6N5 (Uncharacterized protein); A0A182P794 (RECA_2 domain-containing protein); A0A182P8L6 (RPA_C domain-containing protein); A0A182P964 (Uncharacterized protein); Fen1 (Flap endonuclease 1); A0A182PC92 (DUF1767 domain-containing protein); A0A182PE38 (FHA domain-containing protein); A0A182PG62 (RECA_2 domain-containing protein); A0A182PGH7 (Checkpoint protein); A0A182PHV3 (Rad51 domain-containing protein); A0A182PIW7 (Double-strand break repair protein); A0A182PIY3 (Uncharacterized protein); A0A182PJG1 (Uncharacterized protein); A0A182PL66 (Uncharacterized protein); A0A182PMW8 (Uncharacterized protein); A0A182PNU9 (Uncharacterized protein); A0A182PP82 (Uncharacterized protein); A0A182PQ36 (Uncharacterized protein); A0A182PQI8 (Uncharacterized protein); A0A182PQN8 (Uncharacterized protein); A0A182PQQ7 (RECA_2 domain-containing protein); A0A182PRS5 (Uncharacterized protein); A0A182PTP8 (AAA domain-containing protein); A0A182PVN6 (Uncharacterized protein); A0A182PWK2 (Regulator of telomere elongation helicase 1 homolog)
Mixed, incl. Homologous DNA Pairing and Strand Exchange, and Sensing of DNA Double Strand Breaks: A0A182P0W5 (AAA domain-containing protein); A0A182P1K8 (Tudor domain-containing protein); A0A182P1P5 (Uncharacterized protein); A0A182P2E3 (Replication protein A subunit); A0A182P3Y5 (Zinc-hook domain-containing protein); A0A182P414 (DNA topoisomerase); A0A182P6D3 (Uncharacterized protein); A0A182P6L2 (DNA repair protein RAD51 homolog); A0A182P6N5 (Uncharacterized protein); A0A182P794 (RECA_2 domain-containing protein); A0A182P8L6 (RPA_C domain-containing protein); Fen1 (Flap endonuclease 1); A0A182PC92 (DUF1767 domain-containing protein); A0A182PE38 (FHA domain-containing protein); A0A182PG62 (RECA_2 domain-containing protein); A0A182PHV3 (Rad51 domain-containing protein); A0A182PIW7 (Double-strand break repair protein); A0A182PIY3 (Uncharacterized protein); A0A182PL66 (Uncharacterized protein); A0A182PNU9 (Uncharacterized protein); A0A182PP82 (Uncharacterized protein); A0A182PQ36 (Uncharacterized protein); A0A182PQI8 (Uncharacterized protein); A0A182PQN8 (Uncharacterized protein); A0A182PQQ7 (RECA_2 domain-containing protein); A0A182PRS5 (Uncharacterized protein); A0A182PVN6 (Uncharacterized protein); A0A182PWK2 (Regulator of telomere elongation helicase 1 homolog)
Mixed, incl. DNA recombination and repair protein Rad51-like, C-terminal, and HDR through MMEJ (alt-NHEJ): A0A182P0W5 (AAA domain-containing protein); A0A182P1P5 (Uncharacterized protein); A0A182P3Y5 (Zinc-hook domain-containing protein); A0A182P6D3 (Uncharacterized protein); A0A182P6L2 (DNA repair protein RAD51 homolog); A0A182P794 (RECA_2 domain-containing protein); Fen1 (Flap endonuclease 1); A0A182PE38 (FHA domain-containing protein); A0A182PG62 (RECA_2 domain-containing protein); A0A182PHV3 (Rad51 domain-containing protein); A0A182PIW7 (Double-strand break repair protein); A0A182PNU9 (Uncharacterized protein); A0A182PP82 (Uncharacterized protein); A0A182PQI8 (Uncharacterized protein); A0A182PQN8 (Uncharacterized protein); A0A182PQQ7 (RECA_2 domain-containing protein); A0A182PVN6 (Uncharacterized protein); A0A182PWK2 (Regulator of telomere elongation helicase 1 homolog)
Mixed, incl. Sensing of DNA Double Strand Breaks, and 5-flap endonuclease activity: A0A182P0W5 (AAA domain-containing protein); A0A182P1P5 (Uncharacterized protein); A0A182P3Y5 (Zinc-hook domain-containing protein); A0A182P6D3 (Uncharacterized protein); Fen1 (Flap endonuclease 1); A0A182PE38 (FHA domain-containing protein); A0A182PIW7 (Double-strand break repair protein); A0A182PNU9 (Uncharacterized protein); A0A182PP82 (Uncharacterized protein); A0A182PQI8 (Uncharacterized protein); A0A182PVN6 (Uncharacterized protein); A0A182PWK2 (Regulator of telomere elongation helicase 1 homolog)
Mre11 complex, and FAT domain: A0A182P1P5 (Uncharacterized protein); A0A182P3Y5 (Zinc-hook domain-containing protein); A0A182PE38 (FHA domain-containing protein); A0A182PIW7 (Double-strand break repair protein); A0A182PNU9 (Uncharacterized protein)
5-flap endonuclease activity, and DNA rewinding: A0A182P0W5 (AAA domain-containing protein); A0A182P6D3 (Uncharacterized protein); Fen1 (Flap endonuclease 1); A0A182PP82 (Uncharacterized protein); A0A182PVN6 (Uncharacterized protein)
DNA recombination and repair protein RecA-like, ATP-binding domain: A0A182P6L2 (DNA repair protein RAD51 homolog); A0A182P794 (RECA_2 domain-containing protein); A0A182PG62 (RECA_2 domain-containing protein); A0A182PQN8 (Uncharacterized protein); A0A182PQQ7 (RECA_2 domain-containing protein)
Mixed, incl. RecQ zinc-binding, and DNA replication factor A complex: A0A182P1K8 (Tudor domain-containing protein); A0A182P2E3 (Replication protein A subunit); A0A182P414 (DNA topoisomerase); A0A182P6N5 (Uncharacterized protein); A0A182P8L6 (RPA_C domain-containing protein); A0A182PC92 (DUF1767 domain-containing protein); A0A182PIY3 (Uncharacterized protein); A0A182PL66 (Uncharacterized protein); A0A182PQ36 (Uncharacterized protein); A0A182PRS5 (Uncharacterized protein)
DNA replication factor A complex, and RQC domain: A0A182P2E3 (Replication protein A subunit); A0A182P6N5 (Uncharacterized protein); A0A182P8L6 (RPA_C domain-containing protein); A0A182PC92 (DUF1767 domain-containing protein); A0A182PQ36 (Uncharacterized protein)
RecQ zinc-binding, and DNA topoisomerase, type IA: A0A182P1K8 (Tudor domain-containing protein); A0A182P414 (DNA topoisomerase); A0A182PIY3 (Uncharacterized protein); A0A182PL66 (Uncharacterized protein); A0A182PRS5 (Uncharacterized protein)
Checkpoint clamp complex, and DNA clamp loader activity: A0A182P964 (Uncharacterized protein); A0A182PGH7 (Checkpoint protein); A0A182PJG1 (Uncharacterized protein); A0A182PMW8 (Uncharacterized protein); A0A182PTP8 (AAA domain-containing protein)
Resolution of meiotic recombination intermediates, and UV-damage excision repair: A0A182P1M6 (Uncharacterized protein); A0A182P284 (ERCC4 domain-containing protein); A0A182P3P7 (Uncharacterized protein); A0A182P3R2 (XPA_C domain-containing protein); A0A182P430 (Uncharacterized protein); A0A182PEL9 (ERCC4 domain-containing protein); A0A182PMF5 (ERCC4 domain-containing protein); A0A182PS63 (Structure-specific endonuclease subunit SLX1 homolog)
Mismatched DNA binding: A0A182P0N7 (Uncharacterized protein); A0A182P3T5 (DNA_MISMATCH_REPAIR_2 domain-containing protein); A0A182PBM8 (Uncharacterized protein); A0A182PGE2 (DNA_mis_repair domain-containing protein); A0A182PPT9 (DNA_MISMATCH_REPAIR_2 domain-containing protein); A0A182PT17 (DNA mismatch repair protein)
Mixed, incl. Glycosyl hydrolases family 16, and Peptidoglycan recognition protein, PGRP-S: A0A182NZG6 (Peptidase S1 domain-containing protein); A0A182P0T1 (Fibrinogen C-terminal domain-containing protein); A0A182P5V2 (GH16 domain-containing protein); A0A182P7V1 (Peptidoglycan-recognition protein); A0A182P877 (Peptidoglycan-recognition protein); A0A182P9S2 (Uncharacterized protein); A0A182PEZ1 (Uncharacterized protein); A0A182PJZ2 (C-type lectin domain-containing protein); A0A182PNP4 (Uncharacterized protein); A0A182PQM5 (GH16 domain-containing protein); A0A182PQM7 (Uncharacterized protein)
DNA polymerase complex, and Polymerase switching on the C-strand of the telomere: A0A182NZR2 (CBFD_NFYB_HMF domain-containing protein); A0A182P0W8 (DNA primase); A0A182P2G4 (UmuC domain-containing protein); A0A182P2Z7 (AAA domain-containing protein); A0A182P3W4 (Uncharacterized protein); A0A182P580 (UmuC domain-containing protein); A0A182P5A0 (AAA domain-containing protein); A0A182P692 (AAA domain-containing protein); A0A182P6X9 (DNA polymerase); A0A182P8B2 (Uncharacterized protein); A0A182P9L6 (HORMA domain-containing protein); A0A182PD36 (Uncharacterized protein); A0A182PET3 (DNA primase large subunit); A0A182PGC4 (Uncharacterized protein); A0A182PJ53 (DNA polymerase); A0A182PJ55 (DNA_pol_B_exo1 domain-containing protein); A0A182PLF3 (DNA polymerase alpha subunit B); A0A182PLF4 (Uncharacterized protein); A0A182PM12 (Uncharacterized protein); A0A182PQF3 (AAA domain-containing protein); A0A182PRP7 (Replication factor C subunit 1); A0A182PSQ3 (DNA polymerase epsilon subunit); A0A182PSQ4 (DNA polymerase epsilon catalytic subunit); A0A182PTM4 (Uncharacterized protein); A0A182PTM5 (Uncharacterized protein); A0A182PV54 (Proliferating cell nuclear antigen); A0A182PV68 (Uncharacterized protein); A0A182PVL6 (TNFR-Cys domain-containing protein)
Polymerase switching, and Ctf18 RFC-like complex: A0A182NZR2 (CBFD_NFYB_HMF domain-containing protein); A0A182P0W8 (DNA primase); A0A182P2Z7 (AAA domain-containing protein); A0A182P5A0 (AAA domain-containing protein); A0A182P692 (AAA domain-containing protein); A0A182P6X9 (DNA polymerase); A0A182P8B2 (Uncharacterized protein); A0A182PD36 (Uncharacterized protein); A0A182PET3 (DNA primase large subunit); A0A182PGC4 (Uncharacterized protein); A0A182PLF3 (DNA polymerase alpha subunit B); A0A182PLF4 (Uncharacterized protein); A0A182PM12 (Uncharacterized protein); A0A182PQF3 (AAA domain-containing protein); A0A182PRP7 (Replication factor C subunit 1); A0A182PSQ3 (DNA polymerase epsilon subunit); A0A182PSQ4 (DNA polymerase epsilon catalytic subunit); A0A182PTM5 (Uncharacterized protein); A0A182PV54 (Proliferating cell nuclear antigen)
Polymerase switching on the C-strand of the telomere, and Rad9: A0A182P2Z7 (AAA domain-containing protein); A0A182P5A0 (AAA domain-containing protein); A0A182P692 (AAA domain-containing protein); A0A182PD36 (Uncharacterized protein); A0A182PGC4 (Uncharacterized protein); A0A182PLF4 (Uncharacterized protein); A0A182PM12 (Uncharacterized protein); A0A182PQF3 (AAA domain-containing protein); A0A182PRP7 (Replication factor C subunit 1); A0A182PV54 (Proliferating cell nuclear antigen)
DNA replication factor C complex: A0A182P2Z7 (AAA domain-containing protein); A0A182P5A0 (AAA domain-containing protein); A0A182PD36 (Uncharacterized protein); A0A182PRP7 (Replication factor C subunit 1); A0A182PV54 (Proliferating cell nuclear antigen)
Peptidoglycan recognition protein, PGRP-S, and Carbohydrate binding domain (family 32): A0A182P5V2 (GH16 domain-containing protein); A0A182P7V1 (Peptidoglycan-recognition protein); A0A182P877 (Peptidoglycan-recognition protein); A0A182P9S2 (Uncharacterized protein); A0A182PEZ1 (Uncharacterized protein)
DNA replication initiation: A0A182NZR2 (CBFD_NFYB_HMF domain-containing protein); A0A182P0W8 (DNA primase); A0A182PET3 (DNA primase large subunit); A0A182PLF3 (DNA polymerase alpha subunit B); A0A182PSQ3 (DNA polymerase epsilon subunit); A0A182PSQ4 (DNA polymerase epsilon catalytic subunit)
Error-prone translesion synthesis, and Mad2-like: A0A182P2G4 (UmuC domain-containing protein); A0A182P9L6 (HORMA domain-containing protein); A0A182PJ53 (DNA polymerase); A0A182PJ55 (DNA_pol_B_exo1 domain-containing protein); A0A182PV68 (Uncharacterized protein)
DNA replication initiation, and DNA replication checkpoint signaling: A0A182NZP7 (Sld5 domain-containing protein); A0A182P190 (Uncharacterized protein); A0A182P1T3 (Uncharacterized protein); A0A182P353 (Uncharacterized protein); A0A182P6F7 (Mcm10 domain-containing protein); MCM7 (DNA replication licensing factor MCM7); A0A182P9V5 (Uncharacterized protein); A0A182PAF8 (Uncharacterized protein); A0A182PBZ7 (Uncharacterized protein); A0A182PC29 (MCM domain-containing protein); A0A182PCI9 (Cell division control protein); A0A182PGG4 (CDT1 domain-containing protein); A0A182PHZ6 (Origin recognition complex subunit 4); A0A182PKC4 (DNA polymerase); A0A182PLH0 (DNA helicase); A0A182PLZ2 (DBF4-type domain-containing protein); A0A182PM87 (DNA helicase); A0A182PMG1 (TIMELESS-interacting protein); A0A182PNC0 (Protein kinase domain-containing protein); A0A182PPI6 (Protein kinase domain-containing protein); A0A182PPW4 (AAA_16 domain-containing protein); A0A182PQH8 (WD_REPEATS_REGION domain-containing protein); A0A182PR68 (DNA helicase); A0A182PTV7 (DNA helicase); A0A182PTV8 (Origin recognition complex subunit 1); A0A182PUJ0 (ORC_WH_C domain-containing protein); A0A182PUU0 (MCM domain-containing protein); A0A182PV53 (DNA helicase); A0A182PXD8 (DNA replication complex GINS protein PSF2)
